Complex: Predicted complex CHRNB4-GTF2I-TIGD6
Organism: Homo sapiens
Complex Portal accession: CPX-12307

Components:
CHRNB4 (Neuronal acetylcholine receptor subunit beta-4, UniProt P30926)
GTF2I (General transcription factor II-I, UniProt P78347)
TIGD6 (Tigger transposable element-derived protein 6, UniProt Q17RP2)

hu.MAP: huMAP3_11035.1
Evidence: machine learning method evidence used in automatic assertion (ECO:0008004)